Pyrroloquinoline quinone biosynthesis in Acidovorax soli

Class: Cofactor biosynthesis. Proteins placed by automatic annotation (unreviewed entries).

Other members. Genes: SAMN05421875_13315 (A0A1H4EB16)
